Organism: Roseovarius indicus. Proteins placed by automatic annotation (unreviewed entries).

Member: dTDP-4-dehydrorhamnose 3,5-epimerase (EC 5.1.3.13). Genes: XM52_17535 (A0A0T5P6C3)
  dTDP-4-dehydro-6-deoxy-alpha-D-glucose = dTDP-4-dehydro-beta-L-rhamnose [RHEA:16969]
Member: dTDP-4-dehydrorhamnose reductase (EC 1.1.1.133). Genes: XM52_17545 (A0A0T5P668)
  dTDP-beta-L-rhamnose + NADP(+) = dTDP-4-dehydro-beta-L-rhamnose + NADPH + H(+) [RHEA:21796]

Pathway: dTDP-L-rhamnose biosynthesis (carbohydrate biosynthesis) in Roseovarius indicus.
